A KEGG organism pathway
Organism: Neofusicoccum parvum (Eukaryotes > Fungi > Ascomycetes > Dothideomycetes)
The steps and any description are KEGG's general ones. This genome's genes are matched to them by orthology.

Reactions:
* L-Tyrosine => L-Tyrosyl-tRNA(Tyr). ATP + L-Tyrosine + tRNA(Tyr) <=> AMP + Diphosphate + L-Tyrosyl-tRNA(Tyr) (R02918, EC 6.1.1.1). Catalysed by tyrosyl-tRNA synthetase: UCRNP2_6258, UCRNP2_6968, UCRNP2_7038.
* L-Alanine => L-Alanyl-tRNA. ATP + L-Alanine + tRNA(Ala) <=> AMP + Diphosphate + L-Alanyl-tRNA (R03038, EC 6.1.1.7). Catalysed by alanyl-tRNA synthetase: UCRNP2_2984.
* L-Arginine => L-Arginyl-tRNA(Arg). ATP + L-Arginine + tRNA(Arg) <=> AMP + Diphosphate + L-Arginyl-tRNA(Arg) (R03646, EC 6.1.1.19). Catalysed by arginyl-tRNA synthetase: UCRNP2_2859.
* L-Asparagine => L-Asparaginyl-tRNA(Asn). ATP + L-Asparagine + tRNA(Asn) <=> AMP + Diphosphate + L-Asparaginyl-tRNA(Asn) (R03648, EC 6.1.1.22). Catalysed by asparaginyl-tRNA synthetase: UCRNP2_9430, UCRNP2_5109.
* L-Asparaginyl-tRNA(Asn) => L-Aspartyl-tRNA(Asn). L-Asparaginyl-tRNA(Asn) + L-Glutamate + Orthophosphate + ADP <=> L-Aspartyl-tRNA(Asn) + L-Glutamine + ATP + H2O (R04212, EC 6.3.5.6). Catalysed by aspartyl-tRNA(Asn)/glutamyl-tRNA(Gln) amidotransferase subunit A: UCRNP2_3355; aspartyl-tRNA(Asn)/glutamyl-tRNA(Gln) amidotransferase subunit B: UCRNP2_6498.
* L-Cysteine => L-Cysteinyl-tRNA(Cys). ATP + L-Cysteine + tRNA(Cys) <=> AMP + Diphosphate + L-Cysteinyl-tRNA(Cys) (R03650, EC 6.1.1.16). Catalysed by cysteinyl-tRNA synthetase: UCRNP2_5829.
* L-Glutamine => Glutaminyl-tRNA. ATP + L-Glutamine + tRNA(Gln) <=> AMP + Diphosphate + Glutaminyl-tRNA (R03652, EC 6.1.1.18). Catalysed by glutaminyl-tRNA synthetase: UCRNP2_431.
* Glutaminyl-tRNA => L-Glutamyl-tRNA(Gln). Glutaminyl-tRNA + L-Glutamate + Orthophosphate + ADP <=> L-Glutamyl-tRNA(Gln) + L-Glutamine + ATP + H2O (R03905, EC 6.3.5.7). Catalysed by aspartyl-tRNA(Asn)/glutamyl-tRNA(Gln) amidotransferase subunit A: UCRNP2_3355; aspartyl-tRNA(Asn)/glutamyl-tRNA(Gln) amidotransferase subunit B: UCRNP2_6498.
* Glycine => Glycyl-tRNA(Gly). ATP + Glycine + tRNA(Gly) <=> AMP + Diphosphate + Glycyl-tRNA(Gly) (R03654, EC 6.1.1.14). Catalysed by glycyl-tRNA synthetase: UCRNP2_6751.
* L-Histidine => L-Histidyl-tRNA(His). ATP + L-Histidine + tRNA(His) <=> AMP + Diphosphate + L-Histidyl-tRNA(His) (R03655, EC 6.1.1.21). Catalysed by histidyl-tRNA synthetase: UCRNP2_8693.
* L-Isoleucine => L-Isoleucyl-tRNA(Ile). ATP + L-Isoleucine + tRNA(Ile) <=> AMP + Diphosphate + L-Isoleucyl-tRNA(Ile) (R03656, EC 6.1.1.5). Catalysed by isoleucyl-tRNA synthetase: UCRNP2_3230, UCRNP2_2555.
* L-Leucine => L-Leucyl-tRNA. ATP + L-Leucine + tRNA(Leu) <=> AMP + Diphosphate + L-Leucyl-tRNA (R03657, EC 6.1.1.4). Catalysed by leucyl-tRNA synthetase: UCRNP2_8574, UCRNP2_890.
* L-Lysine => L-Lysyl-tRNA. ATP + L-Lysine + tRNA(Lys) <=> AMP + Diphosphate + L-Lysyl-tRNA (R03658, EC 6.1.1.6). Catalysed by lysyl-tRNA synthetase, class II: UCRNP2_8757, UCRNP2_8785.
* L-Methionine => L-Methionyl-tRNA. ATP + L-Methionine + tRNA(Met) <=> AMP + Diphosphate + L-Methionyl-tRNA (R03659, EC 6.1.1.10). Catalysed by methionyl-tRNA synthetase: UCRNP2_2492, UCRNP2_4399.
* L-Methionyl-tRNA + 10-Formyltetrahydrofolate <=> Tetrahydrofolate + N-Formylmethionyl-tRNA (R03940, EC 2.1.2.9). Catalysed by methionyl-tRNA formyltransferase: UCRNP2_7990.
* L-Phenylalanine => L-Phenylalanyl-tRNA(Phe). ATP + L-Phenylalanine + tRNA(Phe) <=> AMP + Diphosphate + L-Phenylalanyl-tRNA(Phe) (R03660, EC 6.1.1.20). Catalysed by phenylalanyl-tRNA synthetase alpha chain: UCRNP2_10400, UCRNP2_4762; phenylalanyl-tRNA synthetase beta chain: UCRNP2_8408.
* L-Proline => L-Prolyl-tRNA(Pro). ATP + L-Proline + tRNA(Pro) <=> AMP + Diphosphate + L-Prolyl-tRNA(Pro) (R03661, EC 6.1.1.15). Catalysed by prolyl-tRNA synthetase: UCRNP2_6028, UCRNP2_1885.
* L-Serine => L-Seryl-tRNA(Ser). ATP + L-Serine + tRNA(Ser) <=> AMP + Diphosphate + L-Seryl-tRNA(Ser) (R03662, EC 6.1.1.11). Catalysed by seryl-tRNA synthetase: UCRNP2_3218, UCRNP2_371.
* L-Threonine => L-Threonyl-tRNA(Thr). ATP + L-Threonine + tRNA(Thr) <=> AMP + Diphosphate + L-Threonyl-tRNA(Thr) (R03663, EC 6.1.1.3). Catalysed by threonyl-tRNA synthetase: UCRNP2_10207, UCRNP2_9621.
* L-Tryptophan => L-Tryptophanyl-tRNA(Trp). ATP + L-Tryptophan + tRNA(Trp) <=> AMP + Diphosphate + L-Tryptophanyl-tRNA(Trp) (R03664, EC 6.1.1.2). Catalysed by tryptophanyl-tRNA synthetase: UCRNP2_5467, UCRNP2_6776.
* L-Valine => L-Valyl-tRNA(Val). ATP + L-Valine + tRNA(Val) <=> AMP + Diphosphate + L-Valyl-tRNA(Val) (R03665, EC 6.1.1.9). Catalysed by valyl-tRNA synthetase: UCRNP2_5303.
* L-Aspartate => L-Aspartyl-tRNA(Asp). tRNA(Asp) + L-Aspartate + ATP <=> L-Aspartyl-tRNA(Asp) + Diphosphate + AMP (R05577, EC 6.1.1.12). Catalysed by aspartyl-tRNA synthetase: UCRNP2_358; aspartyl-tRNA synthetase: UCRNP2_9273; ergosteryl-3beta-O-L-aspartate synthase: UCRNP2_4367.
* L-Glutamate => L-Glutamyl-tRNA(Glu). tRNA(Glu) + L-Glutamate + ATP <=> L-Glutamyl-tRNA(Glu) + Diphosphate + AMP (R05578, EC 6.1.1.17). Catalysed by glutamyl-tRNA synthetase: UCRNP2_2021, UCRNP2_7404.
* L-Serine => L-Seryl-tRNA(Sec). ATP + L-Serine + tRNA(Sec) <=> AMP + Diphosphate + L-Seryl-tRNA(Sec) (R08218, EC 6.1.1.11). Catalysed by seryl-tRNA synthetase: UCRNP2_3218, UCRNP2_371.

This pathway is Aminoacyl-tRNA biosynthesis - Neofusicoccum parvum.
KEGG pathway npa00970
Class: Genetic Information Processing > Translation
